A KEGG organism pathway
Organism: Moschus berezovskii (Chinese forest musk deer) (Eukaryotes > Animals > Mammals > Artiodactyla)
Genes are placed on KEGG's reference pathway by orthology. The organism may not use every step.

Reaction sequence 1
1. D-Glucose 1-phosphate => UDP-glucose. UTP + D-Glucose 1-phosphate <=> Diphosphate + UDP-glucose (R00289, EC 2.7.7.9). Catalysed by UTP--glucose-1-phosphate uridylyltransferase: UGP2 (129539939).
2. UDP-glucose => UDP-glucuronate. UDP-glucose + H2O + 2 NAD+ <=> UDP-glucuronate + 2 NADH + 2 H+ (R00286, EC 1.1.1.22). Catalysed by UDPglucose 6-dehydrogenase: UGDH (129561976).
3. UDP-glucuronate <=> beta-D-Glucuronoside. UDP-glucuronate + ROH <=> UDP + beta-D-Glucuronoside (R01383, EC 2.4.1.17). Catalysed by glucuronosyltransferase: 129540619, 129540623, 129561582, 129561583, 129561589, 129561598, 129561600, 129561605, 129561647, 129561721, 129562005, 129562047.
4. beta-D-Glucuronoside => D-Glucuronate. H2O + beta-D-Glucuronoside <=> D-Glucuronate + Alcohol (R01478, EC 3.2.1.31). Catalysed by beta-glucuronidase: 129545583, 129545584; klotho: KL (129556338).
5. D-Glucuronate <=> L-Gulonate. L-Gulonate + NADP+ <=> D-Glucuronate + NADPH + H+ (R01481, EC 1.1.1.2). Catalysed by alcohol dehydrogenase (NADP+): AKR1A1 (129541260).
6. L-Gulonate <=> L-Gulono-1,4-lactone. L-Gulono-1,4-lactone + H2O <=> L-Gulonate (R02933, EC 3.1.1.17). Catalysed by gluconolactonase: RGN (129535229).
7. L-Gulono-1,4-lactone => Ascorbate. L-Gulono-1,4-lactone + Oxygen <=> L-xylo-Hexulonolactone + Hydrogen peroxide (R03184, EC 1.1.3.8). Catalysed by L-gulonolactone oxidase: 129556922. Then: Ascorbate <=> L-xylo-Hexulonolactone (R00647). Non-enzymatic. Alternatively: L-Gulono-1,4-lactone + Oxygen <=> Ascorbate + Hydrogen peroxide (R10053, EC 1.1.3.8). Catalysed by L-gulonolactone oxidase: 129556922.

Further reactions
- myo-Inositol => D-Glucuronate. myo-Inositol + Oxygen <=> D-Glucuronate + H2O (R01184, EC 1.13.99.1). Catalysed by inositol oxygenase: MIOX (129536167).
- L-Galactose => L-Galactono-1,4-lactone. L-Galactose + NAD+ <=> L-Galactono-1,4-lactone + NADH + H+ (R07675, EC 1.1.1.122). Catalysed by D-threo-aldose 1-dehydrogenase: HSD17B14 (129546578).
- UDP-glucuronate => D-Glucuronate. UDP-glucuronate + H2O <=> UDP + D-Glucuronate (R08615, EC 2.4.1.17). Catalysed by glucuronosyltransferase: 129540619, 129540623, 129561582, 129561583, 129561589, 129561598, 129561600, 129561605, 129561647, 129561721, 129562005, 129562047.
- D-Glucuronolactone <=> D-Glucarate. D-Glucuronolactone + NAD+ + 2 H2O <=> D-Glucarate + NADH + H+ (R02957, EC 1.2.1.3). Catalysed by aldehyde dehydrogenase (NAD+): ALDH2 (129542763), ALDH3A2 (129544197), ALDH1B1 (129557337); aldehyde dehydrogenase family 9 member A1: ALDH9A1 (129541305); aldehyde dehydrogenase family 7 member A1: ALDH7A1 (129557992).
- 2,5-Dioxopentanoate <=> 2-Oxoglutarate. 2,5-Dioxopentanoate + NADP+ + H2O <=> 2-Oxoglutarate + NADPH + H+ (R00264, EC 1.2.1.3). Catalysed by aldehyde dehydrogenase (NAD+): ALDH2, ALDH3A2, ALDH1B1.

The pathway described above: Ascorbate and aldarate metabolism - Moschus berezovskii (Chinese forest musk deer)
KEGG pathway mbez00053
Class: Metabolism > Carbohydrate metabolism

Modules complete in this genome
- Ascorbate biosynthesis, animals, glucose-1P => ascorbate (M00129)
